Coenzyme A biosynthesis in Metabacillus litoralis

Class: Cofactor biosynthesis. Proteins placed by automatic annotation (unreviewed entries).

Sub-pathway: CoA from (R)-pantothenate
Step 1 of 5: pantothenate kinase (EC 2.7.1.33). Genes: coaX (A6K24_23670, A0A179SVQ9), coaX (FS935_20950, A0A5C6VND1)
  (R)-pantothenate + ATP = (R)-4'-phosphopantothenate + ADP + H(+) [RHEA:16373]
Step 3 of 5: phosphopantothenoylcysteine decarboxylase (EC 4.1.1.36); phosphopantothenate--cysteine ligase (CTP) (EC 6.3.2.5). Genes: coaBC (A6K24_09730, A0A179SNW3), coaBC (FS935_06395, A0A5C6W811)
  N-[(R)-4-phosphopantothenoyl]-L-cysteine + H(+) = (R)-4'-phosphopantetheine + CO2 [RHEA:16793]
  (R)-4'-phosphopantothenate + L-cysteine + CTP = N-[(R)-4-phosphopantothenoyl]-L-cysteine + CMP + diphosphate + H(+) [RHEA:19397]
Step 4 of 5: pantetheine-phosphate adenylyltransferase (EC 2.7.7.3). Genes: coaD (A6K24_03060, A0A179SYI7), coaD (FS935_06740, A0A5C6W5B2)
  (R)-4'-phosphopantetheine + ATP + H(+) = 3'-dephospho-CoA + diphosphate [RHEA:19801]
Step 5 of 5: dephospho-CoA kinase (EC 2.7.1.24). Genes: coaE (A6K24_15325, A0A179T666), coaE (FS935_14060, A0A5C6W2W5)
  3'-dephospho-CoA + ATP = ADP + CoA + H(+) [RHEA:18245]
